Organism: Lotus japonicus
Source: MapMan bin assignment (MapMan store resource 543)

Genes assigned to this bin (2):
- lotjagi3g1v0434600
- lotjagi5g1v0360800

MapMan bin: Carbohydrate metabolism > oxidative pentose phosphate pathway > non-oxidative phase > transketolase
Identifier: 3.9.2.3
Parent bin: Carbohydrate metabolism > oxidative pentose phosphate pathway > non-oxidative phase
